Organism: Brachypodium distachyon
Source: PlantRegMap
Method: promoter scan with the factor's binding motif, no further support

Genes with the motif in their promoter (161):
Bradi1g00284, Bradi1g01100, Bradi1g02490, Bradi1g02530, Bradi1g08120, Bradi1g09171, Bradi1g09870, Bradi1g18010, Bradi1g18793, Bradi1g19980, Bradi1g21964, Bradi1g22131, Bradi1g22863, Bradi1g23060, Bradi1g24330, Bradi1g28950, Bradi1g34867, Bradi1g37600, Bradi1g43380, Bradi1g44120, Bradi1g45846, Bradi1g46080, Bradi1g46460, Bradi1g46876, Bradi1g47684,
Bradi1g49045, Bradi1g49077, Bradi1g50350, Bradi1g50360, Bradi1g50720, Bradi1g52562, Bradi1g53936, Bradi1g55250, Bradi1g57050, Bradi1g58870, Bradi1g58951, Bradi1g62646, Bradi1g63591, Bradi1g65180, Bradi1g65360, Bradi1g65800, Bradi1g67260, Bradi1g67830, Bradi1g71840, Bradi1g72770, Bradi1g74450, Bradi1g75840, Bradi1g78450, Bradi1g78550, Bradi1g78675,
Bradi2g01910, Bradi2g07000, Bradi2g11720, Bradi2g13072, Bradi2g14510, Bradi2g16680, Bradi2g19935, Bradi2g20546, Bradi2g22645, Bradi2g23100, Bradi2g23178, Bradi2g25950, Bradi2g26145, Bradi2g28296, Bradi2g32584, Bradi2g37893, Bradi2g41240, Bradi2g43020, Bradi2g49168, Bradi2g49371, Bradi2g51610, Bradi2g52686, Bradi2g52690, Bradi2g53000, Bradi2g54824,
Bradi2g58013, Bradi2g58077, Bradi2g59836, Bradi2g60050, Bradi2g60530, Bradi2g60892, Bradi2g60904, Bradi3g00980, Bradi3g04987, Bradi3g07785, Bradi3g08580, Bradi3g11250, Bradi3g12250, Bradi3g13250, Bradi3g17922, Bradi3g17924, Bradi3g18500, Bradi3g19087, Bradi3g19100, Bradi3g23451, Bradi3g28006, Bradi3g28805, Bradi3g30505, Bradi3g30940, Bradi3g32427,
Bradi3g32470, Bradi3g33277, Bradi3g34945, Bradi3g36775, Bradi3g38260, Bradi3g38370, Bradi3g38885, Bradi3g40091, Bradi3g49204, Bradi3g60740, Bradi4g01061, Bradi4g01140, Bradi4g03197, Bradi4g05210, Bradi4g05360, Bradi4g07420, Bradi4g07790, Bradi4g08826, Bradi4g10550, Bradi4g11373, Bradi4g11910, Bradi4g13228, Bradi4g17300, Bradi4g17451, Bradi4g17885,
Bradi4g18311, Bradi4g19710, Bradi4g21645, Bradi4g22904, Bradi4g23944, Bradi4g24330, Bradi4g25646, Bradi4g27886, Bradi4g28760, Bradi4g29512, Bradi4g29516, Bradi4g36870, Bradi4g40340, Bradi4g40440, Bradi4g40936, Bradi4g40942, Bradi4g42300, Bradi4g42465, Bradi4g42496, Bradi4g42542, Bradi4g43538, Bradi5g00860, Bradi5g02111, Bradi5g03933, Bradi5g09970,
Bradi5g11590, Bradi5g14470, Bradi5g18622, Bradi5g19200, Bradi5g23680, Bradi5g24060, Bradi5g24190, Bradi5g25236, Bradi5g25885, Bradi5g26270, Bradi5g26650

Regulon: Bradi4g01730 targets
